RNA processing > RNA surveillance > exosome complex > EXO9 core complex > component RRP42
Vaccinium macrocarpon, MapMan bin assignment (PLAZA 5.0)

Identifier: 16.4.1.1.3
Parent bin: RNA processing > RNA surveillance > exosome complex > EXO9 core complex

Genes assigned to this bin (2):
- vmacro03834
- vmacro12095
